# Glycerophospholipid metabolism - Cryobacterium sp. LW097
KEGG pathway cry00564
Organism: Cryobacterium sp. LW097 (Prokaryotes > Bacteria > Actinomycetota > Cryobacterium)
Genes are placed on KEGG's reference pathway by orthology. The organism may not use every step.
Class: Metabolism > Lipid metabolism

## Reactions
  Phosphatidate => CDP-diacylglycerol. CTP + Phosphatidate <=> Diphosphate + CDP-diacylglycerol (R01799, EC 2.7.7.41). Catalysed by phosphatidate cytidylyltransferase: B7495_10125.
  sn-Glycero-3-phosphocholine => sn-Glycerol 3-phosphate + Choline. sn-Glycero-3-phosphocholine + H2O <=> Choline + sn-Glycerol 3-phosphate (R01030, EC 3.1.4.46). Catalysed by glycerophosphoryl diester phosphodiesterase: B7495_08495, B7495_13990.
  sn-Glycerol 3-phosphate <=> Glycerone phosphate. sn-Glycerol 3-phosphate + NAD+ <=> Glycerone phosphate + NADH + H+ (R00842, EC 1.1.1.94). Catalysed by glycerol-3-phosphate dehydrogenase (NAD(P)+): B7495_10425.
  1-Acyl-sn-glycerol 3-phosphate => Phosphatidate. Phosphatidate + CoA <=> 1-Acyl-sn-glycerol 3-phosphate + Acyl-CoA (R02241, EC 2.3.1.51). Catalysed by 1-acyl-sn-glycerol-3-phosphate acyltransferase: B7495_04325, B7495_07630, B7495_10430.
  sn-Glycerol 3-phosphate <=> Glycerone phosphate. sn-Glycerol 3-phosphate + NADP+ <=> Glycerone phosphate + NADPH + H+ (R00844, EC 1.1.1.94). Catalysed by glycerol-3-phosphate dehydrogenase (NAD(P)+): B7495_10425.
  sn-Glycerol 3-phosphate <=> Glycerone phosphate. sn-Glycerol 3-phosphate + FAD <=> Glycerone phosphate + FADH2 (R00848, EC 1.1.5.3). Catalysed by glycerol-3-phosphate dehydrogenase: B7495_02800, B7495_14035.
  sn-Glycero-3-phosphoethanolamine => Ethanolamine + sn-Glycerol 3-phosphate. sn-Glycero-3-phosphoethanolamine + H2O <=> Ethanolamine + sn-Glycerol 3-phosphate (R01470, EC 3.1.4.46). Catalysed by glycerophosphoryl diester phosphodiesterase: B7495_08495, B7495_13990.
  CDP-diacylglycerol => Phosphatidylglycerophosphate. CDP-diacylglycerol + sn-Glycerol 3-phosphate <=> CMP + Phosphatidylglycerophosphate (R01801, EC 2.7.8.5). Catalysed by CDP-diacylglycerol---glycerol-3-phosphate 3-phosphatidyltransferase: pgsA (B7495_05665).
  CDP-diacylglycerol + Phosphatidylglycerol => Cardiolipin. Phosphatidylglycerol + CDP-diacylglycerol <=> Cardiolipin + CMP (R02030, EC 2.7.8.41). Catalysed by cardiolipin synthase (CMP-forming): B7495_07580.
  Phosphatidylglycerol => Cardiolipin. 2 Phosphatidylglycerol <=> Cardiolipin + Glycerol (R07390, EC 2.7.8.-). Catalysed by cardiolipin synthase A/B: cls (B7495_12325), cls (B7495_15110).
